MapMan bin: Enzyme classification > EC_5 isomerases > EC_5.1 racemase or epimerase
Species: Cenchrus purpureus
Database: MapMan bin assignment (PLAZA 5.0)
Identifier: 50.5.1
Parent bin: Enzyme classification > EC_5 isomerases

Genes assigned to this bin (2):
- GWHGAORA054626
- GWHGAORA054640
